L-lysine degradation via saccharopine pathway in Jannaschia helgolandensis

Class: Amino-acid degradation. Proteins placed by automatic annotation (unreviewed entries).

Sub-pathway: glutaryl-CoA from L-lysine
Step 6 of 6: dihydrolipoyllysine-residue succinyltransferase (EC 2.3.1.61). Genes: SAMN04488526_0902 (A0A1H7I7Q3)
  N(6)-[(R)-dihydrolipoyl]-L-lysyl-[protein] + succinyl-CoA = N(6)-[(R)-S(8)-succinyldihydrolipoyl]-L-lysyl-[protein] + CoA [RHEA:15213]
